Organism: Glycine max
Source: MapMan bin assignment (PLAZA 5.0)

Genes assigned to this bin (5):
- Glyma.11G064100
- LOC100783378 (uncharacterized LOC100783378)
- LOC100787140 (tetracycline resistance protein, class B)
- LOC100787672 (uncharacterized LOC100787672)
- LOC100812646 (probable L-galactonate transporter)

MapMan bin: Solute transport > carrier-mediated transport > MFS superfamily > solute transporter (UNE2)
Identifier: 24.2.2.17
Parent bin: Solute transport > carrier-mediated transport > MFS superfamily
